Organism: Brassica napus
Source: MapMan bin assignment (PLAZA 5.0)

Genes assigned to this bin (4):
C05p24920, A09p39560, A08p27060, C03p72840

MapMan bin: RNA biosynthesis > RNA polymerase II-dependent transcription > transcription co-activation > MEDIATOR complex > other components > component MED25
Identifier: 15.3.4.4.5.1
Parent bin: RNA biosynthesis > RNA polymerase II-dependent transcription > transcription co-activation > MEDIATOR complex > other components
